# Secondary metabolism > terpenoids > methylerythritol phosphate (MEP) pathway > 4-hydroxy-3-methylbut-2-enyl diphosphate synthase

Organism: Selaginella moellendorffii
Source: MapMan bin assignment (PLAZA 5.0)

Genes assigned to this bin (1):
- SMO146G0141

Identifier: 9.1.2.7
Parent bin: Secondary metabolism > terpenoids > methylerythritol phosphate (MEP) pathway
